One subsystem of EMBL GEMs Pseudomonas borbori DSM 17834, a genome-scale metabolic model of Pseudomonas borbori DSM 17834: 3 reactions and 3 genes.
The model file names no subsystems; reactions are grouped by the subsystem or pathway that their identifiers have in BiGG, VMH, KEGG or MetaCyc, so a group may be only a fragment of its pathway.

1. Dihydropyrimidinase (5,6-dihydrouracil), EC 3.5.2.2
   5,6-dihydrouracil + H2O → H+ + N-Carbamoyl-beta-alanine  (cytosol)
   Genes: WP_090504519.1

2. B-ureidopropionase, EC 3.5.1.6
   2 H+ + H2O + N-Carbamoyl-beta-alanine → Beta-Alanine + CO2 + Ammonium  (cytosol)
   Genes: WP_090498070.1

3. Dihydrouracil dehydrogenase (NADP), EC 1.3.1.2
   5,6-dihydrouracil + NADP+ ⇌ H+ + NADPH + Uracil  (cytosol)
   Genes: WP_090498062.1

Subsystem: Pyrimidine catabolism